One subsystem of AGORA2 Shigella dysenteriae Sd197, a genome-scale metabolic model of Shigella dysenteriae Sd197, version 2.01: 6 reactions and 8 genes.

1. L-ascorbate 6-phosphate lactonase, EC 3.1.1.-
   L-ascorbate-6-phosphate + Water => 3-keto-L-gulonate-6-phosphate + proton  (cytosol)
   Genes: g.231.peg.4205

2. galactarate dehydratase, EC 4.2.1.42
   D-Galactarate => 5-Dehydro-4-deoxy-D-glucarate + Water  (cytosol)
   Genes: g.231.peg.4469 or g.231.peg.4595 or g.231.peg.1713

3. 5-dehydro-4-deoxyglucarate aldolase, EC 4.1.2.20
   5-Dehydro-4-deoxy-D-glucarate => 2-Hydroxy-3-oxopropanoate + Pyruvate  (cytosol)
   Genes: g.231.peg.3491

4. 2-dehydro-3-deoxyglucarate aldolase (EC 4.1.2.20)
   2-Hydroxy-3-oxopropanoate + Pyruvate <=> 2-Dehydro-3-deoxy-D-glucarate  (cytosol)
   Genes: g.231.peg.3491

5. glucarate dehydratase, EC 4.2.1.40
   D-glucarate(2-) => 5-Dehydro-4-deoxy-D-glucarate + Water  (cytosol)
   Genes: g.231.peg.2190 or g.231.peg.2164 or g.231.peg.2857

6. D-glucarate hydro-lyase, EC 4.2.1.40
   D-glucarate(2-) => 2-Dehydro-3-deoxy-D-glucarate + Water  (cytosol)
   Genes: g.231.peg.2190 or g.231.peg.2164 or g.231.peg.2857

Genes: g.231.peg.3491, g.231.peg.4205, g.231.peg.4469, g.231.peg.4595, g.231.peg.1713, g.231.peg.2190, g.231.peg.2164, g.231.peg.2857

Subsystem: Ascorbate and aldarate metabolism